# Coenzyme metabolism > chlorophyll metabolism > chlorophyll biosynthesis > magnesium-chelatase complex

Organism: Dioscorea dumetorum
Source: MapMan bin assignment (PLAZA 5.0)

Coenzyme metabolism > chlorophyll metabolism > chlorophyll biosynthesis > magnesium-chelatase complex > component CHLD (2):
- DDU323G0002
- DDU272G0125

Coenzyme metabolism > chlorophyll metabolism > chlorophyll biosynthesis > magnesium-chelatase complex > component CHLH (2):
- DDU009G0084
- DDU256G0360

Coenzyme metabolism > chlorophyll metabolism > chlorophyll biosynthesis > magnesium-chelatase complex > component CHLI (3):
DDU879G0506, DDU885G0003, DDU887G0005

Coenzyme metabolism > chlorophyll metabolism > chlorophyll biosynthesis > magnesium-chelatase complex > accessory component GUN4 (2):
- DDU145G0004
- DDU556G0750

Identifier: 7.13.1.1
Parent bin: Coenzyme metabolism > chlorophyll metabolism > chlorophyll biosynthesis
Child terms with annotated genes: Coenzyme metabolism > chlorophyll metabolism > chlorophyll biosynthesis > magnesium-chelatase complex > component CHLD (2); Coenzyme metabolism > chlorophyll metabolism > chlorophyll biosynthesis > magnesium-chelatase complex > component CHLH (2); Coenzyme metabolism > chlorophyll metabolism > chlorophyll biosynthesis > magnesium-chelatase complex > component CHLI (3); Coenzyme metabolism > chlorophyll metabolism > chlorophyll biosynthesis > magnesium-chelatase complex > accessory component GUN4 (2)
